Lipid metabolism > glycerolipid biosynthesis > phosphatidylcholine > choline homeostasis > choline kinase
Solanum lycopersicum, MapMan bin assignment (PLAZA 5.0)

Identifier: 5.2.5.5.2
Parent bin: Lipid metabolism > glycerolipid biosynthesis > phosphatidylcholine > choline homeostasis

Genes assigned to this bin (2):
- LOC101256870 (probable choline kinase 1)
- LOC101264174 (probable choline kinase 2)
